A KEGG organism pathway
Organism: Candidatus Methylopumilus planktonicus (Prokaryotes > Bacteria > Betaproteobacteria > Methylopumilus)
Projected from a reference pathway through KEGG orthologs, so not all of it need apply to this organism.

## Interactions and regulation (reference wiring, genes placed by orthology)
Key: -> activation, -| inhibition, => induced expression, =| repressed expression, --- binding, -+- dissociation, ..> indirect effect, -/- lost interaction, ... state change.
phbI -> ptsH (phosphorylation)
ptsH -> BN1208_0123 [manXa] (phosphorylation)
BN1208_0123 [manXa] is linked to D-Mannose 6-phosphate (relation type not given)
D-Mannose is linked to BN1208_0123 [manXa] (relation type not given)

## Genes
phbI (BN1208_0121): Phosphoenolpyruvate-protein phosphotransferase [K08483; EC 2.7.3.9]
ptsH (BN1208_0122): Phosphocarrier protein HPr [K02784]
BN1208_0123: PTS system fructose subfamily IIA component [K02793; EC 2.7.1.191]

The pathway described above: Phosphotransferase system (PTS) - Candidatus Methylopumilus planktonicus
KEGG pathway mbat02060
Class: Environmental Information Processing > Membrane transport
